5-phospho-alpha-D-ribose 1-diphosphate biosynthesis in Szabonella alba

Class: Metabolic intermediate biosynthesis. Proteins placed by automatic annotation (unreviewed entries).

Sub-pathway: 5-phospho-alpha-D-ribose 1-diphosphate from D-ribose 5-phosphate (route I)
Step 1 of 1: ribose-phosphate diphosphokinase (EC 2.7.6.1). Genes: prs (JL811_17030, A0A8K0Y1J7)
  D-ribose 5-phosphate + ATP = 5-phospho-alpha-D-ribose 1-diphosphate + AMP + H(+) [RHEA:15609]

Not placed at a step:
Member: phosphopentomutase (EC 5.4.2.7). Genes: deoB (JL811_13170, A0A8K0VA68)
  alpha-D-ribose 1-phosphate = D-ribose 5-phosphate [RHEA:18793]
  2-deoxy-alpha-D-ribose 1-phosphate = 2-deoxy-D-ribose 5-phosphate [RHEA:27658]
